Organism: Tripterygium wilfordii
Source: MapMan bin assignment (PLAZA 5.0)

Catalytic component POLA1 (1):
TWI09G1157

Primase component POLA3 (2):
TWI36G1278, TWI75G1135

Primase component POLA4 (1):
TWI81G0104

MapMan bin: Cell cycle organisation > DNA replication > elongation > DNA polymerase alpha complex
Identifier: 13.2.3.1
Parent bin: Cell cycle organisation > DNA replication > elongation
Child terms with annotated genes: Cell cycle organisation > DNA replication > elongation > DNA polymerase alpha complex > catalytic component POLA1 (1); Cell cycle organisation > DNA replication > elongation > DNA polymerase alpha complex > primase component POLA3 (2); Cell cycle organisation > DNA replication > elongation > DNA polymerase alpha complex > primase component POLA4 (1)
